Lacto-N-neotetraose biosynthesis in Rhodoferax ferrireducens T118

Class: Glycan metabolism. Proteins placed by automatic annotation (unreviewed entries).

Other members. Genes: Rfer_3662 (Q21S91)
